NADH dehydrogenase in Thermomonas brevis KACC 16975

Genome GCF_014395425.1 (Gammaproteobacteria); 14 of 15 orthologous groups present.

- NuoB, NADH:ubiquinone oxidoreductase 20 kD subunit (chain B) or related Fe-S oxidoreductase (COG0377; EC 7.1.1.2): H9L17_RS01955 (WP_187570706.1, 196 aa)
  a ubiquinone + NADH + 5 H(+)(in) = a ubiquinol + NAD(+) + 4 H(+)(out)
- NuoD, NADH:ubiquinone oxidoreductase 49 kD subunit (chain D) (COG0649; EC 7.1.1.2): H9L17_RS01945 (WP_187570704.1, 436 aa)
  a ubiquinone + NADH + 5 H(+)(in) = a ubiquinol + NAD(+) + 4 H(+)(out)
- NuoK, NADH:ubiquinone oxidoreductase subunit 11 or 4L (chain K) (COG0713; EC 7.1.1.2): H9L17_RS01910 (WP_187570698.1, 107 aa)
  a ubiquinone + NADH + 5 H(+)(in) = a ubiquinol + NAD(+) + 4 H(+)(out)
- NuoA, NADH:ubiquinone oxidoreductase subunit 3 (chain A) (COG0838; EC 7.1.1.2): H9L17_RS01960 (WP_187570707.1, 118 aa)
  a ubiquinone + NADH + 5 H(+)(in) = a ubiquinol + NAD(+) + 4 H(+)(out)
- NuoJ, NADH:ubiquinone oxidoreductase subunit 6 (chain J) (COG0839; EC 7.1.1.2): H9L17_RS01915 (WP_187570699.1, 213 aa)
  a ubiquinone + NADH + 5 H(+)(in) = a ubiquinol + NAD(+) + 4 H(+)(out)
- NuoC, NADH:ubiquinone oxidoreductase 27 kD subunit (chain C) (COG0852; EC 7.1.1.2): H9L17_RS01950 (WP_187570705.1, 254 aa)
  a ubiquinone + NADH + 5 H(+)(in) = a ubiquinol + NAD(+) + 4 H(+)(out)
- NuoH, NADH:ubiquinone oxidoreductase subunit 1 (chain H) (COG1005; EC 7.1.1.2): H9L17_RS01925 (WP_187571818.1, 364 aa)
  a ubiquinone + NADH + 5 H(+)(in) = a ubiquinol + NAD(+) + 4 H(+)(out)
- NuoN, NADH:ubiquinone oxidoreductase subunit 2 (chain N) (COG1007; EC 7.1.1.2): H9L17_RS01895 (WP_187570695.1, 487 aa)
  a ubiquinone + NADH + 5 H(+)(in) = a ubiquinol + NAD(+) + 4 H(+)(out)
- NuoM, NADH:ubiquinone oxidoreductase subunit 4 (chain M) (COG1008; EC 7.1.1.2): H9L17_RS01900 (WP_187570696.1, 503 aa)
  a ubiquinone + NADH + 5 H(+)(in) = a ubiquinol + NAD(+) + 4 H(+)(out)
- NuoL, Membrane H+-translocase/NADH:ubiquinone oxidoreductase subunit 5 (chain L)/Multisubunit Na+/H+ antiporter, MnhA subunit (COG1009; EC 7.1.1.2): H9L17_RS01905 (WP_187570697.1, 696 aa)
  a ubiquinone + NADH + 5 H(+)(in) = a ubiquinol + NAD(+) + 4 H(+)(out)
- NuoG, NADH dehydrogenase/NADH:ubiquinone oxidoreductase 75 kD subunit (chain G) (COG1034; EC 7.1.1.2): H9L17_RS01930 (WP_187570701.1, 744 aa)
  a ubiquinone + NADH + 5 H(+)(in) = a ubiquinol + NAD(+) + 4 H(+)(out)
- NuoI, Formate hydrogenlyase subunit 6/NADH:ubiquinone oxidoreductase 23 kD subunit (chain I) (COG1143; EC 7.1.1.2): H9L17_RS01920 (WP_187570700.1, 163 aa)
  a ubiquinone + NADH + 5 H(+)(in) = a ubiquinol + NAD(+) + 4 H(+)(out)
- NuoF, NADH:ubiquinone oxidoreductase, NADH-binding 51 kD subunit (chain F) (COG1894; EC 7.1.1.2): H9L17_RS01935 (WP_187570702.1, 455 aa)
  a ubiquinone + NADH + 5 H(+)(in) = a ubiquinol + NAD(+) + 4 H(+)(out)
- NuoE, NADH:ubiquinone oxidoreductase 24 kD subunit (chain E) (COG1905; EC 7.1.1.2): H9L17_RS01940 (WP_187570703.1, 175 aa)
  a ubiquinone + NADH + 5 H(+)(in) = a ubiquinol + NAD(+) + 4 H(+)(out)
Not found in this genome: NDUFA12 (COG3761)
